Pentose phosphate pathway in Glutamicibacter mysorens NBRC 103060
Subsystem of EMBL GEMs Glutamicibacter mysorens NBRC 103060, a genome-scale metabolic model of Glutamicibacter mysorens NBRC 103060. It holds 8 reactions and 7 genes.
The model file names no subsystems; reactions are grouped by the subsystem or pathway that their identifiers have in BiGG, VMH, KEGG or MetaCyc, so a group may be only a fragment of its pathway.

1. Glucose 6-phosphate dehydrogenase (G6PDH2r), EC 1.1.1.49
   D-Glucose 6-phosphate + Nicotinamide adenine dinucleotide phosphate <-> 6-phospho-D-glucono-1,5-lactone + H+ + Nicotinamide adenine dinucleotide phosphate - reduced  (cytosol)
   Genes: WP_038990780.1

2. 6-phosphogluconolactonase (PGL), EC 3.1.1.31
   6-phospho-D-glucono-1,5-lactone + H2O -> 6-Phospho-D-gluconate + H+  (cytosol)
   Genes: WP_066138741.1

3. Phosphogluconate dehydrogenase (GND), EC 1.1.1.44
   6-Phospho-D-gluconate + Nicotinamide adenine dinucleotide phosphate -> CO2 + Nicotinamide adenine dinucleotide phosphate - reduced + D-Ribulose 5-phosphate  (cytosol)
   Genes: WP_066138124.1

4. Ribulose 5-phosphate 3-epimerase (RPE), EC 5.1.3.1
   D-Ribulose 5-phosphate <-> D-Xylulose 5-phosphate  (cytosol)
   Genes: WP_066138876.1

5. Transketolase (TKT1), EC 2.2.1.1
   Alpha-D-Ribose 5-phosphate + D-Xylulose 5-phosphate <-> Glyceraldehyde 3-phosphate + Sedoheptulose 7-phosphate  (cytosol)
   Genes: WP_038990783.1

6. Transaldolase (TALA), EC 2.2.1.2
   Glyceraldehyde 3-phosphate + Sedoheptulose 7-phosphate <-> D-Erythrose 4-phosphate + D-Fructose 6-phosphate  (cytosol)
   Genes: WP_066138735.1

7. Transketolase (TKT2), EC 2.2.1.1
   D-Erythrose 4-phosphate + D-Xylulose 5-phosphate <-> D-Fructose 6-phosphate + Glyceraldehyde 3-phosphate  (cytosol)
   Genes: WP_038990783.1

8. Ribose-5-phosphate isomerase (RPI), EC 5.3.1.6
   Alpha-D-Ribose 5-phosphate <-> D-Ribulose 5-phosphate  (cytosol)
   Genes: JOE62_RS10475

Genes: WP_038990780.1, WP_066138124.1, WP_066138741.1, WP_066138876.1, JOE62_RS10475, WP_066138735.1, WP_038990783.1